Nucleotides in Bacillus plakortidis DSM 19153
Subsystem of EMBL GEMs Bacillus plakortidis DSM 19153, a genome-scale metabolic model of Bacillus plakortidis DSM 19153. It holds 3 reactions and 3 genes.
The model file names no subsystems; reactions are grouped by the subsystem or pathway that their identifiers have in BiGG, VMH, KEGG or MetaCyc, so a group may be only a fragment of its pathway.

reaction | equation | compartment | EC | gene rule | PMID
ADKd: Adenylate kinase (d form) | DAMP + DATP ⇌ 2 DADP | cytosol | - | WP_038475811.1 | -
NDPK10: Nucleoside-diphosphate kinase (ATP dIDP) | ATP + DIDP → ADP + DITP | cytosol | 2.7.4.6 | WP_038485682.1 | -
SADT: Sulfate adenylyltransferase | ATP + H+ + Sulfate → Adenosine 5'-phosphosulfate + Diphosphate | cytosol | 2.7.7.4 | WP_055735619.1 | -